Ubiquinone biosynthesis in Legionella israelensis

Class: Cofactor biosynthesis. Proteins placed by automatic annotation (unreviewed entries).

Member: 4-hydroxybenzoate polyprenyltransferase (EC 2.5.1.39). Genes: ubiA (Lisr_1645, A0A0W0VL88)
  all-trans-octaprenyl diphosphate + 4-hydroxybenzoate = 4-hydroxy-3-(all-trans-octaprenyl)benzoate + diphosphate [RHEA:27782]
Member: 2-methoxy-6-polyprenyl-1,4-benzoquinol methylase (EC 2.1.1.201); demethylmenaquinone methyltransferase (EC 2.1.1.163). Genes: ubiE (Lisr_0608, A0A0W0WGT7)
  a 2-methoxy-6-(all-trans-polyprenyl)benzene-1,4-diol + S-adenosyl-L-methionine = a 5-methoxy-2-methyl-3-(all-trans-polyprenyl)benzene-1,4-diol + S-adenosyl-L-homocysteine + H(+) [RHEA:28286]
  a 2-demethylmenaquinol + S-adenosyl-L-methionine = a menaquinol + S-adenosyl-L-homocysteine + H(+) [RHEA:42640]
Member: 4-hydroxy-3-polyprenylbenzoate decarboxylase (EC 4.1.1.98). Genes: ubiD (Lisr_2371, A0A0W0V4I9)
  a 4-hydroxy-3-(all-trans-polyprenyl)benzoate + H(+) = a 2-(all-trans-polyprenyl)phenol + CO2 [RHEA:41680]
Member: 3-demethylubiquinol 3-O-methyltransferase (EC 2.1.1.64); 2-polyprenyl-6-hydroxyphenol methylase (EC 2.1.1.222). Genes: ubiG (Lisr_1075, A0A0W0W344)
  a 3-demethylubiquinol + S-adenosyl-L-methionine = a ubiquinol + S-adenosyl-L-homocysteine + H(+) [RHEA:44380]
  a 3-(all-trans-polyprenyl)benzene-1,2-diol + S-adenosyl-L-methionine = a 2-methoxy-6-(all-trans-polyprenyl)phenol + S-adenosyl-L-homocysteine + H(+) [RHEA:31411]
Member: 3-demethoxyubiquinol 3-hydroxylase (EC 1.14.99.60). Genes: coq7 (Lisr_1483, A0A0W0VQN8)
  a 5-methoxy-2-methyl-3-(all-trans-polyprenyl)benzene-1,4-diol + AH2 + O2 = a 3-demethylubiquinol + A + H2O [RHEA:50908]
Other members. Genes: ubiH_2 (Lisr_2770, A0A0W0V1N4), ubiH_1 (Lisr_2769, A0A0W0V2P7), ubiJ (Lisr_0607, A0A0W0WGP0), ubiB (Lisr_0606, A0A0W0WH00), ubiK (Lisr_0063, A0A0W0WQC8)
